# Folate biosynthesis - Parus major (Great Tit)
KEGG pathway pmaj00790
Organism: Parus major (Great Tit) (Eukaryotes > Animals > Birds > Passeriformes)
Projected from a reference pathway through KEGG orthologs, so not all of it need apply to this organism.
Class: Metabolism > Metabolism of cofactors and vitamins

Tetrahydrobiopterin biosynthesis, GTP => BH4 (module M00842, complete in this genome):
(1) GTP => Formamidopyrimidine nucleoside triphosphate. GTP + H2O <=> Formamidopyrimidine nucleoside triphosphate (R00428, EC 3.5.4.16). Catalysed by GTP cyclohydrolase IA: GCH1 (107206230).
(2) Formamidopyrimidine nucleoside triphosphate => 2,5-Diaminopyrimidine nucleoside triphosphate. Formamidopyrimidine nucleoside triphosphate + H2O <=> 2,5-Diaminopyrimidine nucleoside triphosphate + Formate (R05046, EC 3.5.4.16). Catalysed by GTP cyclohydrolase IA: GCH1.
(3) 2,5-Diaminopyrimidine nucleoside triphosphate <=> 2,5-Diamino-6-(5'-triphosphoryl-3',4'-trihydroxy-2'-oxopentyl)-amino-4-oxopyrimidine (R05048, EC 3.5.4.16). Catalysed by GTP cyclohydrolase IA: GCH1.
(4) 2,5-Diamino-6-(5'-triphosphoryl-3',4'-trihydroxy-2'-oxopentyl)-amino-4-oxopyrimidine => 7,8-Dihydroneopterin 3'-triphosphate. 7,8-Dihydroneopterin 3'-triphosphate + H2O <=> 2,5-Diamino-6-(5'-triphosphoryl-3',4'-trihydroxy-2'-oxopentyl)-amino-4-oxopyrimidine (R04639, EC 3.5.4.16). Catalysed by GTP cyclohydrolase IA: GCH1.
(5) 7,8-Dihydroneopterin 3'-triphosphate => 6-Pyruvoyltetrahydropterin. 7,8-Dihydroneopterin 3'-triphosphate <=> 6-Pyruvoyltetrahydropterin + Triphosphate (R04286, EC 4.2.3.12). Catalysed by 6-pyruvoyltetrahydropterin/6-carboxytetrahydropterin synthase: PTS (107214299).
(6) 6-Pyruvoyltetrahydropterin => Tetrahydrobiopterin. Tetrahydrobiopterin + 2 NADP+ <=> 6-Pyruvoyltetrahydropterin + 2 NADPH + 2 H+ (R08208, EC 1.1.1.153). Catalysed by sepiapterin reductase: SPR (107202765).

Tetrahydrofolate biosynthesis, GTP => THF (module M00126, partly present):
(1) GTP => Formamidopyrimidine nucleoside triphosphate. Reaction R00428 (GCH1), as in step 1 of module M00842.
(2) Formamidopyrimidine nucleoside triphosphate => 2,5-Diaminopyrimidine nucleoside triphosphate. Reaction R05046 (GCH1), as in step 2 of module M00842.
(3) 2,5-Diaminopyrimidine nucleoside triphosphate => 2,5-Diamino-6-(5'-triphosphoryl-3',4'-trihydroxy-2'-oxopentyl)-amino-4-oxopyrimidine. Reaction R05048 (GCH1), as in step 3 of module M00842.
(4) 2,5-Diamino-6-(5'-triphosphoryl-3',4'-trihydroxy-2'-oxopentyl)-amino-4-oxopyrimidine => 7,8-Dihydroneopterin 3'-triphosphate. Reaction R04639 (GCH1), as in step 4 of module M00842.
(5) 7,8-Dihydroneopterin 3'-triphosphate => Dihydroneopterin phosphate. Reaction R04638. No gene is listed for this step.
(6) Dihydroneopterin phosphate => 7,8-Dihydroneopterin. Reaction R04621. No gene is listed for this step.
  Alternative to steps 5-6: 7,8-Dihydroneopterin 3'-triphosphate => 7,8-Dihydroneopterin. 7,8-Dihydroneopterin 3'-triphosphate + 3 H2O <=> 7,8-Dihydroneopterin + 3 Orthophosphate (R04620, EC 3.1.3.1). Catalysed by alkaline phosphatase: 107208699, 107208702, ALPL (107213549).
(7) 7,8-Dihydroneopterin => 6-(Hydroxymethyl)-7,8-dihydropterin. Reaction R03504. No gene is listed for this step.
(8) 6-(Hydroxymethyl)-7,8-dihydropterin => 6-Hydroxymethyl-7,8-dihydropterin diphosphate. Reaction R03503. No gene is listed for this step.
(9) From the product of step 7: 6-(Hydroxymethyl)-7,8-dihydropterin => Dihydropteroate. Reaction R03066. No gene is listed for this step.
(10) From the product of step 8: 6-Hydroxymethyl-7,8-dihydropterin diphosphate => Dihydropteroate. Reaction R03067. No gene is listed for this step.
(11) Dihydropteroate => Dihydrofolate. ATP + Dihydropteroate + L-Glutamate <=> ADP + Orthophosphate + Dihydrofolate (R02237, EC 6.3.2.17). Catalysed by folylpolyglutamate synthase: FPGS (107212033).
(12) Dihydrofolate <=> Tetrahydrofolate. Tetrahydrofolate + NAD+ <=> Dihydrofolate + NADH + H+ (R00936, EC 1.5.1.3). Catalysed by dihydrofolate reductase: DHFR (107198249). Alternatively: Tetrahydrofolate + NADP+ <=> Dihydrofolate + NADPH + H+ (R00939, EC 1.5.1.3). Catalysed by dihydrofolate reductase: DHFR.

Molybdenum cofactor biosynthesis, GTP => molybdenum cofactor (module M00880, partly present):
(1) GTP => (8S)-3',8-Cyclo-7,8-dihydroguanosine 5'-triphosphate. Reaction R09394. No gene is listed for this step.
(2) (8S)-3',8-Cyclo-7,8-dihydroguanosine 5'-triphosphate => Precursor Z. Reaction R11372. No gene is listed for this step.
(3) Precursor Z => Molybdopterin. Precursor Z + 2 Thiocarboxy-[sulfur-carrier protein] <=> Molybdopterin + 2 Sulfur-carrier protein (R09395, EC 2.8.1.12). Catalysed by molybdopterin synthase catalytic subunit: 107216193.
(4) Molybdopterin => Adenylated molybdopterin. ATP + Molybdopterin <=> Diphosphate + Adenylated molybdopterin (R09726, EC 2.7.7.75). Catalysed by gephyrin: GPHN (107205628).
(5) Adenylated molybdopterin => Molybdoenzyme molybdenum cofactor. Adenylated molybdopterin + Molybdate <=> Molybdoenzyme molybdenum cofactor + AMP + H2O (R09735, EC 2.10.1.1). Catalysed by gephyrin: GPHN.

Further reactions:
  7,8-Dihydroneopterin 3'-triphosphate => 6-Carboxy-5,6,7,8-tetrahydropterin. 7,8-Dihydroneopterin 3'-triphosphate + H2O <=> 6-Carboxy-5,6,7,8-tetrahydropterin + Acetaldehyde + Triphosphate (R09959, EC 4.1.2.50). Catalysed by 6-pyruvoyltetrahydropterin/6-carboxytetrahydropterin synthase: PTS.
  Dihydrofolate <=> Folate. Dihydrofolate + NAD+ <=> Folate + NADH + H+ (R02235, EC 1.5.1.3). Catalysed by dihydrofolate reductase: DHFR.
  Folate => Tetrahydrofolate. Tetrahydrofolate + 2 NAD+ <=> Folate + 2 NADH + 2 H+ (R00937, EC 1.5.1.3). Catalysed by dihydrofolate reductase: DHFR.
  Tetrahydrofolate <=> THF-L-glutamate. ATP + Tetrahydrofolate + L-Glutamate <=> ADP + Orthophosphate + THF-L-glutamate (R00942, EC 6.3.2.17). Catalysed by folylpolyglutamate synthase: FPGS.
  Folate => Tetrahydrofolate. Tetrahydrofolate + 2 NADP+ <=> Folate + 2 NADPH + 2 H+ (R00940, EC 1.5.1.3). Catalysed by dihydrofolate reductase: DHFR.
  Dihydrofolate <=> Folate. Dihydrofolate + NADP+ <=> Folate + NADPH + H+ (R02236, EC 1.5.1.3). Catalysed by dihydrofolate reductase: DHFR.
  6-Pyruvoyltetrahydropterin => 6-Lactoyl-5,6,7,8-tetrahydropterin. 6-Lactoyl-5,6,7,8-tetrahydropterin + NADP+ <=> 6-Pyruvoyltetrahydropterin + NADPH + H+ (R04285, EC 1.1.1.184, 1.1.1.21). Catalysed by aldehyde reductase: 107204385, 107204386, 107204387, 107204388, 107204389, 107204566; carbonyl reductase 1: 107211649.
  6-Lactoyl-5,6,7,8-tetrahydropterin => Tetrahydrobiopterin. Tetrahydrobiopterin + NADP+ <=> 6-Lactoyl-5,6,7,8-tetrahydropterin + NADPH + H+ (R01813, EC 1.1.1.153). Catalysed by sepiapterin reductase: SPR.
  Tetrahydrobiopterin => 4a-Hydroxytetrahydrobiopterin. L-Phenylalanine + Tetrahydrobiopterin + Oxygen <=> L-Tyrosine + 4a-Hydroxytetrahydrobiopterin (R07211, EC 1.14.16.1). Catalysed by phenylalanine-4-hydroxylase: PAH (107204609).
  4a-Hydroxytetrahydrobiopterin => Dihydrobiopterin. 4a-Hydroxytetrahydrobiopterin <=> Dihydrobiopterin + H2O (R04734, EC 4.2.1.96). Catalysed by 4a-hydroxytetrahydrobiopterin dehydratase: PCBD1 (107207017), PCBD2 (107210557).
  Dihydrobiopterin <=> Tetrahydrobiopterin. Dihydrobiopterin + NADH + H+ <=> Tetrahydrobiopterin + NAD+ (R01793, EC 1.5.1.34). Catalysed by dihydropteridine reductase: QDPR (107202749).
  Tetrahydrobiopterin => 4a-Hydroxytetrahydrobiopterin. L-Tyrosine + Tetrahydrobiopterin + Oxygen <=> 3,4-Dihydroxy-L-phenylalanine + 4a-Hydroxytetrahydrobiopterin (R07212, EC 1.14.16.2). Catalysed by tyrosine 3-monooxygenase: 107204189, TH (107205413).
  Tetrahydrobiopterin => 4a-Hydroxytetrahydrobiopterin. L-Tryptophan + Tetrahydrobiopterin + Oxygen <=> 5-Hydroxy-L-tryptophan + 4a-Hydroxytetrahydrobiopterin (R07213, EC 1.14.16.4). Catalysed by tryptophan 5-monooxygenase: TPH2 (107204683), TPH1 (107205260).
  Dihydrobiopterin <=> Tetrahydrobiopterin. Dihydrobiopterin + NADPH + H+ <=> Tetrahydrobiopterin + NADP+ (R01794, EC 1.5.1.34). Catalysed by dihydropteridine reductase: QDPR.
  7,8-Dihydrobiopterin => Tetrahydrobiopterin. Tetrahydrobiopterin + NADP+ <=> 7,8-Dihydrobiopterin + NADPH + H+ (R11765, EC 1.5.1.3). Catalysed by dihydrofolate reductase: DHFR.
  Sepiapterin => 7,8-Dihydrobiopterin. 7,8-Dihydrobiopterin + NADP+ <=> Sepiapterin + NADPH + H+ (R02975, EC 1.1.1.153, 1.1.1.184). Catalysed by sepiapterin reductase: SPR; carbonyl reductase 1: 107211649.
  6-Pyruvoyltetrahydropterin => 6-(1'-Hydroxy-2'-oxopropyl)-tetrahydropterin. 6-(1'-Hydroxy-2'-oxopropyl)-tetrahydropterin + NADP+ <=> 6-Pyruvoyltetrahydropterin + NADPH + H+ (R11763, EC 1.1.1.153). Catalysed by sepiapterin reductase: SPR.
  6-(1'-Hydroxy-2'-oxopropyl)-tetrahydropterin => Tetrahydrobiopterin. Tetrahydrobiopterin + NADP+ <=> 6-(1'-Hydroxy-2'-oxopropyl)-tetrahydropterin + NADPH + H+ (R11764, EC 1.1.1.21). Catalysed by aldehyde reductase: 107204385, 107204386, 107204387, 107204388, 107204389, 107204566.
  Molybdoenzyme molybdenum cofactor => Thio-molybdenum cofactor. Molybdoenzyme molybdenum cofactor + L-Cysteine + Reduced acceptor + H+ <=> Thio-molybdenum cofactor + L-Alanine + H2O + Acceptor (R11583, EC 2.8.1.9). Catalysed by molybdenum cofactor sulfurtransferase: MOCOS (107200520).
  THF-polyglutamate <=> THF-polyglutamate. ATP + THF-polyglutamate(n) + L-Glutamate <=> ADP + Orthophosphate + THF-polyglutamate(n+1) (R04241, EC 6.3.2.17). Catalysed by folylpolyglutamate synthase: FPGS.
  THF-polyglutamate => Tetrahydrofolate. THF-polyglutamate + (n-1) H2O <=> Tetrahydrofolate + (n-1) L-Glutamate (R04242, EC 3.4.19.9). Catalysed by gamma-glutamyl hydrolase: GGH (107200637).

Modules complete in this genome:
  Tetrahydrobiopterin biosynthesis, GTP => BH4 (M00842)
